Pentose phosphate pathway in Laccaria bicolor S238N-H82

Class: Carbohydrate degradation. Proteins placed by automatic annotation (unreviewed entries).

Sub-pathway: D-ribose 5-phosphate from D-ribulose 5-phosphate (non-oxidative stage)
Step 1 of 1: ribose-5-phosphate isomerase (EC 5.3.1.6). Genes: LACBIDRAFT_248375 (B0D6I2)
  aldehydo-D-ribose 5-phosphate = D-ribulose 5-phosphate [RHEA:14657]

Sub-pathway: D-glyceraldehyde 3-phosphate and beta-D-fructose 6-phosphate from D-ribose 5-phosphate and D-xylulose 5-phosphate (non-oxidative stage)
Step 2 of 3: transaldolase (EC 2.2.1.2). Genes: LACBIDRAFT_248359 (B0D613)
  D-sedoheptulose 7-phosphate + D-glyceraldehyde 3-phosphate = D-erythrose 4-phosphate + beta-D-fructose 6-phosphate [RHEA:17053]

Sub-pathway: D-ribulose 5-phosphate from D-glucose 6-phosphate (oxidative stage)
Step 1 of 3: glucose-6-phosphate dehydrogenase (NADP(+)) (EC 1.1.1.49); glucose-6-phosphate dehydrogenase [NAD(P)(+)] (EC 1.1.1.363). Genes: LACBIDRAFT_188936 (B0CYC3)
  D-glucose 6-phosphate + NADP(+) = 6-phospho-D-glucono-1,5-lactone + NADPH + H(+) [RHEA:15841]
Step 2 of 3: 6-phosphogluconolactonase (EC 3.1.1.31). Genes: LACBIDRAFT_291579 (B0CQR5)
  6-phospho-D-glucono-1,5-lactone + H2O = 6-phospho-D-gluconate + H(+) [RHEA:12556]
Step 3 of 3: phosphogluconate dehydrogenase (NADP(+)-dependent, decarboxylating) (EC 1.1.1.44). Genes: LACBIDRAFT_293971 (B0D806)
  6-phospho-D-gluconate + NADP(+) = D-ribulose 5-phosphate + CO2 + NADPH [RHEA:10116]

Sub-pathway: D-xylulose 5-phosphate from D-ribulose 5-phosphate (non-oxidative stage)
Step 1 of 1: ribulose-phosphate 3-epimerase (EC 5.1.3.1). Genes: LACBIDRAFT_227985 (B0CP24), LACBIDRAFT_242762 (B0CPD3)
  D-ribulose 5-phosphate = D-xylulose 5-phosphate [RHEA:13677]

Not placed at a step:
Other members. Genes: LACBIDRAFT_303585 (B0DJS4), LACBIDRAFT_304919 (B0DMM9)
